Riboflavin biosynthesis in Janibacter limosus

Class: Cofactor biosynthesis. Proteins placed by automatic annotation (unreviewed entries).

Sub-pathway: 2-hydroxy-3-oxobutyl phosphate from D-ribulose 5-phosphate
Step 1 of 1: 3,4-dihydroxy-2-butanone-4-phosphate synthase (EC 4.1.99.12); GTP cyclohydrolase II (EC 3.5.4.25). Genes: ribBA (EXU32_02620, A0A4P6MR69)
  D-ribulose 5-phosphate = (2S)-2-hydroxy-3-oxobutyl phosphate + formate + H(+) [RHEA:18457]
  GTP + 4 H2O = 2,5-diamino-6-hydroxy-4-(5-phosphoribosylamino)-pyrimidine + formate + 2 phosphate + 3 H(+) [RHEA:23704]

Sub-pathway: 5-amino-6-(D-ribitylamino)uracil from GTP
Step 2 of 4: diaminohydroxyphosphoribosylaminopyrimidine deaminase (EC 3.5.4.26); 5-amino-6-(5-phosphoribosylamino)uracil reductase (EC 1.1.1.193). Genes: ribD (EXU32_02610, A0A4P6MVN2)
  2,5-diamino-6-hydroxy-4-(5-phosphoribosylamino)-pyrimidine + H2O + H(+) = 5-amino-6-(5-phospho-D-ribosylamino)uracil + NH4(+) [RHEA:21868]
  5-amino-6-(5-phospho-D-ribitylamino)uracil + NADP(+) = 5-amino-6-(5-phospho-D-ribosylamino)uracil + NADPH + H(+) [RHEA:17845]

Sub-pathway: riboflavin from 2-hydroxy-3-oxobutyl phosphate and 5-amino-6-(D-ribitylamino)uracil
Step 1 of 2: 6,7-dimethyl-8-ribityllumazine synthase (EC 2.5.1.78). Genes: ribH (EXU32_02625, A0A4P6MU39)
  (2S)-2-hydroxy-3-oxobutyl phosphate + 5-amino-6-(D-ribitylamino)uracil = 6,7-dimethyl-8-(1-D-ribityl)lumazine + phosphate + 2 H2O + H(+) [RHEA:26152]
